Tetrahydrofolate biosynthesis in Erythrobacter litoralis HTCC2594

Class: Cofactor biosynthesis. Proteins placed by automatic annotation (unreviewed entries).

Sub-pathway: 5,6,7,8-tetrahydrofolate from 7,8-dihydrofolate
Step 1 of 1: dihydrofolate reductase (EC 1.5.1.3). Genes: ELI_13570 (Q2N685)
  (6S)-5,6,7,8-tetrahydrofolate + NADP(+) = 7,8-dihydrofolate + NADPH + H(+) [RHEA:15009]

Not placed at a step:
Other members. Genes: ELI_11270 (Q2N7J5)
